UBL3
Organism: Homo sapiens
Evidence: text mining, prediction, high-throughput screens or automatic expansion of pathway diagrams; not curated as such by hand
Identifier: O95164
Protein name: Ubiquitin-like protein 3

Text-mined or predicted regulation:
Transcription factors without a cited paper, each regulates transcription of UBL3: CEBPA, CTCF, E2F1, E2F4, ESR1, ETS1, FOXA1, GATA3, MITF, STAT1, TFAP2C [PAZAR, DoRothEA confidence D]; MYC [RegNetwork, TRED, DoRothEA confidence D]